# Cell wall organisation > lignin > monolignol biosynthesis > cinnamoyl-CoA reductase (CCR)

Organism: Elaeis guineensis
Source: MapMan bin assignment (PLAZA 5.0)

Genes assigned to this bin (3):
- p5.00_sc00019_p0100
- p5.00_sc02326_p0001
- p5.00_sc00044_p0035

Identifier: 21.6.1.5
Parent bin: Cell wall organisation > lignin > monolignol biosynthesis
